# Chloroalkane and chloroalkene degradation - Acidiphilium multivorum
KEGG pathway amv00625
Organism: Acidiphilium multivorum (Prokaryotes > Bacteria > Alphaproteobacteria > Acidiphilium)
Genes are placed on KEGG's reference pathway by orthology. The organism may not use every step.
Only part of this genome's gene assignments is listed here.
Class: Metabolism > Xenobiotics biodegradation and metabolism

[Reactions]
- 2-Chloroethanol => Chloroacetaldehyde. 2-Chloroethanol + 2 Ferricytochrome c <=> Chloroacetaldehyde + 2 Ferrocytochrome c + 2 H+ (R05285, EC 1.1.2.8). Catalysed by alcohol dehydrogenase (cytochrome c): ACMV_17860, ACMV_31290.
- Chloroacetaldehyde => Chloroacetic acid. Chloroacetaldehyde + NAD+ + H2O <=> Chloroacetic acid + NADH + H+ (R05286, EC 1.2.1.3). Catalysed by aldehyde dehydrogenase (NAD+): ACMV_12940.
- Chloroacetic acid => Glycolate. Chloroacetic acid + H2O <=> Glycolate + Hydrochloric acid (R05287, EC 3.8.1.2). Catalysed by 2-haloacid dehalogenase: ACMV_15310.
- trans-3-Chloro-2-propene-1-ol => trans-3-Chloroallyl aldehyde. trans-3-Chloro-2-propene-1-ol + NAD+ <=> trans-3-Chloroallyl aldehyde + NADH + H+ (R05233, EC 1.1.1.1). Catalysed by alcohol dehydrogenase, propanol-preferring: adh (ACMV_10700).
- trans-3-Chloroallyl aldehyde => trans-3-Chloroacrylic acid. trans-3-Chloroallyl aldehyde + H2O <=> trans-3-Chloroacrylic acid + 2 H+ (R05237, EC 1.2.1.3). Catalysed by aldehyde dehydrogenase (NAD+): ACMV_12940.
- cis-3-Chloro-2-propene-1-ol => cis-3-Chloroallyl aldehyde. cis-3-Chloro-2-propene-1-ol + NAD+ <=> cis-3-Chloroallyl aldehyde + NADH + H+ (R05234, EC 1.1.1.1). Catalysed by alcohol dehydrogenase, propanol-preferring: adh.
- cis-3-Chloroallyl aldehyde => cis-3-Chloroacrylic acid. cis-3-Chloroallyl aldehyde + H2O <=> cis-3-Chloroacrylic acid + 2 H+ (R05238, EC 1.2.1.3). Catalysed by aldehyde dehydrogenase (NAD+): ACMV_12940.
